Purine biosynthesis in Rhodanobacter denitrificans 2APBS1

Genome GCF_000230695.2 (Gammaproteobacteria); 16 of 20 orthologous groups present.

- PurF, Glutamine phosphoribosylpyrophosphate amidotransferase (COG0034; EC 2.4.2.14): R2APBS1_RS06970 (WP_007513103.1, 491 aa)
  5-phospho-beta-D-ribosylamine + L-glutamate + diphosphate = 5-phospho-alpha-D-ribose 1-diphosphate + L-glutamine + H2O
- PurD, Phosphoribosylamine-glycine ligase (COG0151; EC 6.3.4.13): R2APBS1_RS17910 (WP_015449006.1, 432 aa)
  5-phospho-beta-D-ribosylamine + glycine + ATP = N(1)-(5-phospho-beta-D-ribosyl)glycinamide + ADP + phosphate + H(+)
- PurN, Folate-dependent phosphoribosylglycinamide formyltransferase (COG0299; EC 2.1.2.2): R2APBS1_RS15180 (WP_015448604.1, 221 aa)
  N(1)-(5-phospho-beta-D-ribosyl)glycinamide + (6R)-10-formyltetrahydrofolate = N(2)-formyl-N(1)-(5-phospho-beta-D-ribosyl)glycinamide + (6S)-5,6,7,8-tetrahydrofolate + H(+)
- PurT, Formate-dependent phosphoribosylglycinamide formyltransferase (COG0027; EC 2.1.2.-): R2APBS1_RS13215 (WP_015448294.1, 393 aa)
- PurL1, Phosphoribosylformylglycinamidine (FGAM) synthase, synthetase domain (COG0046; EC 6.3.5.3): R2APBS1_RS03655 (WP_015446925.1, 1287 aa)
  N(2)-formyl-N(1)-(5-phospho-beta-D-ribosyl)glycinamide + L-glutamine + ATP + H2O = 2-formamido-N(1)-(5-O-phospho-beta-D-ribosyl)acetamidine + L-glutamate + ADP + phosphate + H(+)
- PurL2, Phosphoribosylformylglycinamidine (FGAM) synthase, glutamine amidotransferase domain (COG0047; EC 6.3.5.3): R2APBS1_RS03655 (WP_015446925.1, 1287 aa)
  N(2)-formyl-N(1)-(5-phospho-beta-D-ribosyl)glycinamide + L-glutamine + ATP + H2O = 2-formamido-N(1)-(5-O-phospho-beta-D-ribosyl)acetamidine + L-glutamate + ADP + phosphate + H(+)
- PurM, Phosphoribosylaminoimidazole (AIR) synthetase (COG0150; EC 6.3.3.1): R2APBS1_RS15175 (WP_015448603.1, 342 aa)
  2-formamido-N(1)-(5-O-phospho-beta-D-ribosyl)acetamidine + ATP = 5-amino-1-(5-phospho-beta-D-ribosyl)imidazole + ADP + phosphate + H(+)
- PurK, Phosphoribosylaminoimidazole carboxylase (NCAIR synthetase) (COG0026; EC 6.3.4.18): R2APBS1_RS14250 (WP_015448459.1, 384 aa)
  5-amino-1-(5-phospho-beta-D-ribosyl)imidazole + hydrogencarbonate + ATP = 5-carboxyamino-1-(5-phospho-D-ribosyl)imidazole + ADP + phosphate + 2 H(+)
- PurE, Phosphoribosylcarboxyaminoimidazole (NCAIR) mutase (COG0041; EC 5.4.99.18): R2APBS1_RS14255 (WP_015448460.1, 167 aa)
  5-carboxyamino-1-(5-phospho-D-ribosyl)imidazole + H(+) = 5-amino-1-(5-phospho-D-ribosyl)imidazole-4-carboxylate
- PurC, Phosphoribosylaminoimidazole-succinocarboxamide (SAICAR) synthase (COG0152; EC 6.3.2.6): R2APBS1_RS16695 (WP_007509682.1, 298 aa)
  5-amino-1-(5-phospho-D-ribosyl)imidazole-4-carboxylate + L-aspartate + ATP = (2S)-2-[5-amino-1-(5-phospho-beta-D-ribosyl)imidazole-4-carboxamido]succinate + ADP + phosphate + 2 H(+)
- PurB, Adenylosuccinate lyase (COG0015; EC 4.3.2.2): R2APBS1_RS07405 (WP_015447442.1, 455 aa)
  (1) N(6)-(1,2-dicarboxyethyl)-AMP = fumarate + AMP. (2) (2S)-2-[5-amino-1-(5-phospho-beta-D-ribosyl)imidazole-4-carboxamido]succinate = 5-amino-1-(5-phospho-beta-D-ribosyl)imidazole-4-carboxamide + fumarate
- PurH, Phosphoribosylaminoimidazolecarboxamide formyltransferase (AICAR transformylase) (COG0138; EC 2.1.2.3): R2APBS1_RS01605 (WP_015446607.1, 536 aa)
  (6R)-10-formyltetrahydrofolate + 5-amino-1-(5-phospho-beta-D-ribosyl)imidazole-4-carboxamide = 5-formamido-1-(5-phospho-D-ribosyl)imidazole-4-carboxamide + (6S)-5,6,7,8-tetrahydrofolate
- PurA, Adenylosuccinate synthase (COG0104; EC 6.3.4.4): R2APBS1_RS07695 (WP_015447483.1, 430 aa)
  IMP + L-aspartate + GTP = N(6)-(1,2-dicarboxyethyl)-AMP + GDP + phosphate + 2 H(+)
- GuaB, IMP dehydrogenase/GMP reductase (COG0516; EC 1.1.1.205): R2APBS1_RS08655 (WP_015447648.1, 485 aa)
  IMP + NAD(+) + H2O = XMP + NADH + H(+)
- GuaA1, GMP synthase, glutamine amidotransferase domain (COG0518; EC 6.3.5.2): R2APBS1_RS08650 (WP_007508362.1, 534 aa), R2APBS1_RS18645 (WP_007513815.1, 242 aa)
  XMP + L-glutamine + ATP + H2O = GMP + L-glutamate + AMP + diphosphate + 2 H(+)
- GuaA2, GMP synthase, PP-ATPase domain/subunit (COG0519; EC 6.3.5.2): R2APBS1_RS08650 (WP_007508362.1, 534 aa)
  XMP + L-glutamine + ATP + H2O = GMP + L-glutamate + AMP + diphosphate + 2 H(+)
Not found in this genome: PurU (COG0788), PurS (COG1828), PurP (COG1759), PurO (COG3363)
